Butanoate metabolism in Eubacterium pyruvativorans

Class: Lipid metabolism. Proteins placed by automatic annotation (unreviewed entries).

Member. Genes: SAMN05216508_1176 (A0A1I7HHN6)
  butanoate + acetyl-CoA = butanoyl-CoA + acetate [RHEA:30071]
Other members. Genes: SAMN05216508_104122 (A0A1I7G2W3), SAMN05216508_10864 (A0A1I7GQ68)
